Organism: Peteryoungia glycinendophytica. Proteins placed by automatic annotation (unreviewed entries).

Other members. Genes: efp (FJQ55_20515, A0A504TRG0)

Pathway: polypeptide chain elongation (protein biosynthesis) in Peteryoungia glycinendophytica.
